A KEGG organism pathway
Organism: Apilactobacillus bombintestini (Prokaryotes > Bacteria > Bacilli > Apilactobacillus)
The steps and any description are KEGG's general ones. This genome's genes are matched to them by orthology.

[Reactions]
D-Glucose 1-phosphate => UDP-glucose. UTP + D-Glucose 1-phosphate <=> Diphosphate + UDP-glucose (R00289, EC 2.7.7.9). Catalysed by UTP--glucose-1-phosphate uridylyltransferase: galU (D7I45_04970).
D-Ribulose 5-phosphate <=> D-Xylulose 5-phosphate (R01529, EC 5.1.3.1). Catalysed by ribulose-phosphate 3-epimerase: rpe (D7I45_03555).

This pathway is Pentose and glucuronate interconversions - Apilactobacillus bombintestini.
KEGG pathway abom00040
Class: Metabolism > Carbohydrate metabolism
